A KEGG organism pathway
Organism: Enterobacter sp. FY-07 (Prokaryotes > Bacteria > Enterobacteria > Enterobacter)
Projected from a reference pathway through KEGG orthologs, so not all of it need apply to this organism.

Reaction sequence 1:
(1) Pyruvate + Thiamin diphosphate => 2-(alpha-Hydroxyethyl)thiamine diphosphate. Pyruvate + Thiamin diphosphate <=> 2-(alpha-Hydroxyethyl)thiamine diphosphate + CO2 (R00014, EC 1.2.4.1). Catalysed by pyruvate dehydrogenase E1 component: aceE (AKI40_4166).
(2) 2-(alpha-Hydroxyethyl)thiamine diphosphate + Enzyme N6-(lipoyl)lysine <=> [Dihydrolipoyllysine-residue acetyltransferase] S-acetyldihydrolipoyllysine + Thiamin diphosphate (R03270, EC 1.2.4.1). Catalysed by pyruvate dehydrogenase E1 component: aceE.
(3) [Dihydrolipoyllysine-residue acetyltransferase] S-acetyldihydrolipoyllysine => Acetyl-CoA + Enzyme N6-(dihydrolipoyl)lysine. Acetyl-CoA + Enzyme N6-(dihydrolipoyl)lysine <=> CoA + [Dihydrolipoyllysine-residue acetyltransferase] S-acetyldihydrolipoyllysine (R02569, EC 2.3.1.12). Catalysed by pyruvate dehydrogenase E2 component (dihydrolipoyllysine-residue acetyltransferase): aceF (AKI40_4165).
- Alternative to steps 1-3: Pyruvate => Acetyl-CoA. Pyruvate + CoA + NAD+ <=> Acetyl-CoA + CO2 + NADH + H+ (R00209, EC 1.2.1.104). Catalysed by pyruvate dehydrogenase E1 component: aceE; dihydrolipoyl dehydrogenase: AKI40_4164; pyruvate dehydrogenase E2 component (dihydrolipoyllysine-residue acetyltransferase): aceF. Alternatively: 2 Reduced ferredoxin + Acetyl-CoA + CO2 + 2 H+ <=> 2 Oxidized ferredoxin + Pyruvate + CoA (R01196, EC 1.2.7.1). Catalysed by pyruvate-ferredoxin/flavodoxin oxidoreductase: AKI40_3047, AKI40_3274. Alternatively: Pyruvate + CoA + Oxidized flavodoxin <=> Acetyl-CoA + CO2 + Reduced flavodoxin (R10866, EC 1.2.8.1). Catalysed by pyruvate-ferredoxin/flavodoxin oxidoreductase: AKI40_3047, AKI40_3274.
(4) Enzyme N6-(dihydrolipoyl)lysine <=> Enzyme N6-(lipoyl)lysine. Enzyme N6-(dihydrolipoyl)lysine + NAD+ <=> Enzyme N6-(lipoyl)lysine + NADH + H+ (R07618, EC 1.8.1.4). Catalysed by dihydrolipoyl dehydrogenase: AKI40_4164.

Reaction sequence 2:
(1) Octanoyl-[acp] => [Lipoyl-carrier protein E2]-N6-octanoyl-L-lysine. Octanoyl-[acp] + Lipoyl-carrier protein E2 <=> [Lipoyl-carrier protein E2]-N6-octanoyl-L-lysine + Acyl-carrier protein (R12427, EC 2.3.1.181). Catalysed by lipoyl(octanoyl) transferase: AKI40_2116.
(2) [Lipoyl-carrier protein E2]-N6-octanoyl-L-lysine => Enzyme N6-(dihydrolipoyl)lysine. [Lipoyl-carrier protein E2]-N6-octanoyl-L-lysine + [Fe-S] cluster scaffold protein carrying a [4Fe-4S]2+ cluster + 2 S-Adenosyl-L-methionine + 2 Reduced [2Fe-2S] ferredoxin + 8 H+ <=> Enzyme N6-(dihydrolipoyl)lysine + [Fe-S] cluster scaffold protein + 2 Hydrogen sulfide + 4 Fe2+ + 2 L-Methionine + 2 5'-Deoxyadenosine + 2 Oxidized [2Fe-2S] ferredoxin (R12423, EC 2.8.1.8). Catalysed by lipoyl synthase: lipA (AKI40_2114).
(3) From the substrate of step 1: Octanoyl-[acp] => [Glycine cleavage system H]-N6-octanoyl-L-lysine. Octanoyl-[acp] + Glycine cleavage system H <=> [Glycine cleavage system H]-N6-octanoyl-L-lysine + Acyl-carrier protein (R12428, EC 2.3.1.181). Catalysed by lipoyl(octanoyl) transferase: AKI40_2116.
(4) [Glycine cleavage system H]-N6-octanoyl-L-lysine => Dihydrolipoylprotein. [Glycine cleavage system H]-N6-octanoyl-L-lysine + [Fe-S] cluster scaffold protein carrying a [4Fe-4S]2+ cluster + 2 S-Adenosyl-L-methionine + 2 Reduced [2Fe-2S] ferredoxin + 8 H+ <=> Dihydrolipoylprotein + [Fe-S] cluster scaffold protein + 2 Hydrogen sulfide + 4 Fe2+ + 2 L-Methionine + 2 5'-Deoxyadenosine + 2 Oxidized [2Fe-2S] ferredoxin (R12424, EC 2.8.1.8). Catalysed by lipoyl synthase: lipA.

Reaction sequence 3:
(1) Glycine + Lipoylprotein <=> [Protein]-S8-aminomethyldihydrolipoyllysine + CO2 (R03425, EC 1.4.4.2). Catalysed by glycine cleavage system P protein (glycine dehydrogenase): AKI40_0844.
(2) [Protein]-S8-aminomethyldihydrolipoyllysine + Tetrahydrofolate <=> Dihydrolipoylprotein + 5,10-Methylenetetrahydrofolate + Ammonia (R04125, EC 2.1.2.10). Catalysed by glycine cleavage system T protein (aminomethyltransferase): gcvT (AKI40_0842).
(3) Dihydrolipoylprotein <=> Lipoylprotein. Dihydrolipoylprotein + NAD+ <=> Lipoylprotein + NADH + H+ (R03815, EC 1.8.1.4). Catalysed by dihydrolipoyl dehydrogenase: AKI40_4164.
(4) From the substrate of step 2: Glycine + Tetrahydrofolate => Ammonia + 5,10-Methylenetetrahydrofolate. Glycine + Tetrahydrofolate + NAD+ <=> 5,10-Methylenetetrahydrofolate + Ammonia + CO2 + NADH + H+ (R01221, EC 1.4.1.27). Catalysed by glycine cleavage system P protein (glycine dehydrogenase): AKI40_0844; dihydrolipoyl dehydrogenase: AKI40_4164; glycine cleavage system T protein (aminomethyltransferase): gcvT; glycine cleavage system H protein: gcvH (AKI40_0843).

Further reactions:
- 2-Oxoglutarate + Thiamin diphosphate => 3-Carboxy-1-hydroxypropyl-ThPP. 2-Oxoglutarate + Thiamin diphosphate <=> 3-Carboxy-1-hydroxypropyl-ThPP + CO2 (R00621, EC 1.2.4.2). Catalysed by 2-oxoglutarate dehydrogenase E1 component: sucA (AKI40_2181).
- 3-Carboxy-1-hydroxypropyl-ThPP + Enzyme N6-(lipoyl)lysine <=> [Dihydrolipoyllysine-residue succinyltransferase] S-succinyldihydrolipoyllysine + Thiamin diphosphate (R03316, EC 1.2.4.2). Catalysed by 2-oxoglutarate dehydrogenase E1 component: sucA.
- [Dihydrolipoyllysine-residue succinyltransferase] S-glutaryldihydrolipoyllysine => Enzyme N6-(dihydrolipoyl)lysine + Glutaryl-CoA. Glutaryl-CoA + Enzyme N6-(dihydrolipoyl)lysine <=> CoA + [Dihydrolipoyllysine-residue succinyltransferase] S-glutaryldihydrolipoyllysine (R02571, EC 2.3.1.61). Catalysed by 2-oxoglutarate dehydrogenase E2 component (dihydrolipoamide succinyltransferase): AKI40_2182.
- [Dihydrolipoyllysine-residue succinyltransferase] S-succinyldihydrolipoyllysine => Succinyl-CoA + Enzyme N6-(dihydrolipoyl)lysine. Succinyl-CoA + Enzyme N6-(dihydrolipoyl)lysine <=> CoA + [Dihydrolipoyllysine-residue succinyltransferase] S-succinyldihydrolipoyllysine (R02570, EC 2.3.1.61). Catalysed by 2-oxoglutarate dehydrogenase E2 component (dihydrolipoamide succinyltransferase): AKI40_2182.
- (R)-Lipoate => Lipoyl-AMP. ATP + (R)-Lipoate <=> Diphosphate + Lipoyl-AMP (R07770, EC 6.3.1.20). Catalysed by lipoate---protein ligase: lplA (AKI40_4284).
- Octanoic acid => [Lipoyl-carrier protein E2]-N6-octanoyl-L-lysine. ATP + Octanoic acid + Lipoyl-carrier protein E2 <=> [Lipoyl-carrier protein E2]-N6-octanoyl-L-lysine + AMP + Diphosphate (R12429, EC 6.3.1.20). Catalysed by lipoate---protein ligase: lplA.
- (R)-Lipoate => Lipoylprotein. ATP + (R)-Lipoate + Glycine cleavage system H <=> Lipoylprotein + AMP + Diphosphate (R12433, EC 6.3.1.20). Catalysed by lipoate---protein ligase: lplA.
- Dihydrolipoate => Dihydrolipoyl-AMP. ATP + Dihydrolipoate <=> Dihydrolipoyl-AMP + Diphosphate (R12434). Catalysed by lipoate---protein ligase: lplA.
- (R)-Lipoate => Enzyme N6-(lipoyl)lysine. ATP + (R)-Lipoate + Lipoyl-carrier protein E2 <=> Enzyme N6-(lipoyl)lysine + AMP + Diphosphate (R12449, EC 6.3.1.20). Catalysed by lipoate---protein ligase: lplA.

Compounds on the reference map, across all species:
CO2; Ammonia; Pyruvate; Acetyl-CoA; 2-Oxoglutarate; Glycine; Thiamin diphosphate; Succinyl-CoA; Tetrahydrofolate; 3-Methyl-2-oxobutanoic acid; 5,10-Methylenetetrahydrofolate; 4-Methyl-2-oxopentanoate; 2-Oxoadipate; Glutaryl-CoA; 2-Methylpropanoyl-CoA; (S)-3-Methyl-2-oxopentanoic acid; [Protein]-S8-aminomethyldihydrolipoyllysine; Octanoyl-CoA; Lipoylprotein; Dihydrolipoate; 3-Methylbutanoyl-CoA; Dihydrolipoylprotein; 2-(alpha-Hydroxyethyl)thiamine diphosphate; 3-Carboxy-1-hydroxypropyl-ThPP; Octanoyl-[acp]; [Dihydrolipoyllysine-residue succinyltransferase] S-glutaryldihydrolipoyllysine; Octanoic acid; Enzyme N6-(lipoyl)lysine; Enzyme N6-(dihydrolipoyl)lysine; 3-Methyl-1-hydroxybutyl-ThPP; [Dihydrolipoyllysine-residue (2-methylpropanoyl)transferase] S-(3-methylbutanoyl)dihydrolipoyllysine; 2-Methyl-1-hydroxypropyl-ThPP; [Dihydrolipoyllysine-residue (2-methylpropanoyl)transferase] S-(2-methylpropanoyl)dihydrolipoyllysine; 2-Methyl-1-hydroxybutyl-ThPP; [Dihydrolipoyllysine-residue (2-methylpropanoyl)transferase] S-(2-methylbutanoyl)dihydrolipoyllysine; (S)-2-Methylbutanoyl-CoA; Lipoyl-AMP; (R)-Lipoate; [Dihydrolipoyllysine-residue succinyltransferase] S-succinyldihydrolipoyllysine; [Dihydrolipoyllysine-residue acetyltransferase] S-acetyldihydrolipoyllysine; [Glycine cleavage system H]-N6-octanoyl-L-lysine; [Lipoyl-carrier protein E2]-N6-octanoyl-L-lysine; Dihydrolipoyl-AMP; 4-Carboxy-1-hydroxybutyryl-ThPP

The pathway described above: Lipoic acid metabolism - Enterobacter sp. FY-07
KEGG pathway enf00785
Class: Metabolism > Metabolism of cofactors and vitamins

Modules complete in this genome:
- Glycine cleavage system (M00621)
- Pyruvate oxidation, pyruvate => acetyl-CoA (M00307)
- Lipoic acid biosynthesis, plants and bacteria, octanoyl-ACP => dihydrolipoyl-E2/H (M00881)

Related pathways:
- Citrate cycle (TCA cycle); Fatty acid biosynthesis; Glycine, serine and threonine metabolism; Valine, leucine and isoleucine degradation; Lysine degradation; Pyruvate metabolism
